Organism: Odoribacter laneus YIT 12061
Category: Metabolic
Propagated by homology from PW000769

## Summary
L-Glutamine is transported into the cytoplasm through a glutamine ABC transporter. Once inside, L-glutamine is metabolized with glutaminase to produce an L-glutamic acid. This process can be reversed through a glutamine synthetase resulting in L-glutamine. L-glutamic acid can also be transported into the cytoplasm through various methods: a glutamate/aspartate:H+ symporter GltP, a glutamate:sodium symporter, or a glutamate/aspartate ABC transporter. L-Glutamic acid can proceed to L-glutamate metabolism or it can undergo a reversible reaction through a glutamate racemase resulting in D-glutamic acid. This compound can also be obtained from D-glutamine interacting with a glutaminase. D-Glutamic acid reacts with UDP-N-acetylmuramoyl-L-alanine through an ATP-driven UDP-N-acetylmuramoylalanine-D-glutamate ligase resulting in a UDP-N-acetylmuramoyl-L-alanyl-D-glutamate which is then integrated into peptidoglycan biosynthesis. UDP-N-acetylmuramoyl-L-alanine comes from the amino sugar and nucleotide sugar metabolism product, UDP-N-acetylmuraminate which reacts with L-alanine through an ATP-driven UDP-N-acetylmuramate-L-alanine ligase.

## Proteins
Glutaminase; ATP synthase subunit a; UDP-N-acetylmuramoylalanine--D-glutamate ligase; Glutamine synthetase; Glutamate racemase; UDP-N-acetylmuramate--L-alanine ligase; ABC transporter; Phosphate transport system permease protein pstA

## Genes in the diagram
glsA, HMPREF9449_00819, atpB, murD, HMPREF9449_02278, murI, murC, HMPREF9449_00473, HMPREF9449_02888, HMPREF9449_02445, HMPREF9449_02308, HMPREF9449_02889, HMPREF9449_00822

## Compounds and other labels in the diagram
ABC Transporter; Adenosine diphosphate; Adenosine tetraphosphate; Adenosine triphosphate; Ammonia; Ammonium; D-Glutamic acid; D-Glutamine; Hydrogen Ion; L-Alanine; L-Glutamic acid; L-Glutamine; Phosphate; Protein; Sodium; UDP-N-acetylmuraminate; UDP-N-acetylmuramoyl-L-alanine; UDP-N-acetylmuramoyl-L-alanyl-D-glutamate; UDP-N-acetylmuramoylalanine--D-glutamate ligase; Water

## Reactions among these elements
1. D-glutamine + Water => D-Glutamic acid + Ammonia; catalyst: glutaminase
2. Adenosine triphosphate + L-Glutamine + Ammonia => Adenosine diphosphate + Phosphate + L-Glutamine; catalyst: glutamine synthetase
3. L-Glutamine + Water => L-Glutamic acid + Ammonia; catalyst: glutaminase, Glutaminase
4. Adenosine triphosphate + L-Glutamic acid + Ammonia => Adenosine diphosphate + Phosphate + L-Glutamine; catalyst: Glutamine synthetase
5. L-Glutamic acid + Adenosine triphosphate + Ammonium => L-Glutamine + Hydrogen Ion + Adenosine diphosphate + Phosphate; catalyst: glutamine synthetase
6. L-Glutamic acid <=> D-Glutamic acid; catalyst: glutamate racemase

Pathway: D-Glutamine and D-Glutamate Metabolism (PW684409)